LPS lipid A biosynthesis in Sporosarcina pasteurii

Class: Bacterial outer membrane biogenesis. Proteins placed by automatic annotation (unreviewed entries).

Member: glucosamine-1-phosphate N-acetyltransferase (EC 2.3.1.157); UDP-N-acetylglucosamine diphosphorylase (EC 2.7.7.23). Genes: glmU (NCTC4822_00077, A0A380BD04)
  alpha-D-glucosamine 1-phosphate + acetyl-CoA = N-acetyl-alpha-D-glucosamine 1-phosphate + CoA + H(+) [RHEA:13725]
  N-acetyl-alpha-D-glucosamine 1-phosphate + UTP + H(+) = UDP-N-acetyl-alpha-D-glucosamine + diphosphate [RHEA:13509]
